Organism: Arenibacter nanhaiticus. Proteins placed by automatic annotation (unreviewed entries).

Member: tRNA-guanosine(34) preQ1 transglycosylase (EC 2.4.2.29). Genes: tgt (SAMN04487911_11761, A0A1M6IEB4)
  7-aminomethyl-7-carbaguanine + guanosine(34) in tRNA = 7-aminomethyl-7-carbaguanosine(34) in tRNA + guanine [RHEA:24104]
Member: S-adenosylmethionine:tRNA ribosyltransferase-isomerase (EC 2.4.99.17). Genes: queA (SAMN04487911_11465, A0A1M6HLJ3)
  7-aminomethyl-7-carbaguanosine(34) in tRNA + S-adenosyl-L-methionine = epoxyqueuosine(34) in tRNA + adenine + L-methionine + 2 H(+) [RHEA:32155]
Member: epoxyqueuosine reductase (EC 1.17.99.6). Genes: queG (SAMN04487911_11172, A0A1M6GN28)
  epoxyqueuosine(34) in tRNA + AH2 = queuosine(34) in tRNA + A + H2O [RHEA:32159]

Pathway: tRNA-queuosine biosynthesis (trna modification) in Arenibacter nanhaiticus.
